# Caprolactam degradation - Paraburkholderia dioscoreae
KEGG pathway pdio00930
Organism: Paraburkholderia dioscoreae (Prokaryotes > Bacteria > Betaproteobacteria > Paraburkholderia)
The steps and any description are KEGG's general ones. This genome's genes are matched to them by orthology.
Class: Metabolism > Xenobiotics biodegradation and metabolism

Reactions
* epsilon-Caprolactone => 6-Hydroxyhexanoic acid. epsilon-Caprolactone + H2O <=> 6-Hydroxyhexanoic acid (R03751, EC 3.1.1.17). Catalysed by gluconolactonase: PDMSB3_0958.1, PDMSB3_2766.1.
* 5-Carboxy-2-pentenoyl-CoA => (3S)-3-Hydroxyadipyl-CoA. 5-Carboxy-2-pentenoyl-CoA + H2O <=> (3S)-3-Hydroxyadipyl-CoA (R06942, EC 4.2.1.17). Catalysed by enoyl-CoA hydratase: fadB (PDMSB3_2550), paaF (PDMSB3_3912).
* Cyclohexane => Cyclohexanol. Cyclohexane + Oxygen + NADH + H+ <=> Cyclohexanol + NAD+ + H2O (R06945, EC 1.14.15.3). Catalysed by alkane 1-monooxygenase: alkB (PDMSB3_1898.1).
